# Carbohydrate metabolism > plastidial glycolysis > phosphoglycerate mutase

Organism: Capsicum annuum
Source: MapMan bin assignment (PLAZA 5.0)

Genes assigned to this bin (2):
- CAN.G344.4
- CAN.G517.11

Identifier: 3.12.6
Parent bin: Carbohydrate metabolism > plastidial glycolysis
